GDP-L-fucose biosynthesis II (from L-fucose)

Organism: Glycine max
Source: SoyCyc table of 20230103 (computationally predicted pathway/genome database)

Steps:
1. L-fucopyranose + ATP => β-L-fucose 1-phosphate + ADP + H+ (EC 2.7.1.52; FUCOKINASE-RXN)
   enzyme: L-fucokinase, encoded by Glyma.03G259000, Glyma.19G257700
2. H+ + β-L-fucose 1-phosphate + GTP => GDP-β-L-fucose + diphosphate (EC 2.7.7.30; 2.7.7.30-RXN)
   enzyme: GDP-L-fucose pyrophosphorylase, encoded by Glyma.03G259000, Glyma.19G257700

Genes (2): Glyma.03G259000, Glyma.19G257700

Identifier: PWY-6
Synonyms: GDP-L-fucose biosynthesis (salvage pathway)
Pathway class: GDP-sugar Biosynthesis
Evidence in the reference record: author statement, experimental
References: PMID 5704313

Summary (from the reference record of this pathway):
General Information: L-Fucose is an important monosaccharide found in a diverse array of organisms. It is a carbohydrate component of bacterial lipopolysaccharides, mammalian and plant glycoproteins (such as the human antigenic glycoproteins or glycolipids of erythrocyte membranes) and various plant cell wall polysaccharides. It is found in xyloglucans and rhamnogalacturonans I and II. Fucosylation is performed by fucosyltransferases which require the activated form GDP-L-fucose (GDP-Fuc) as the donor substrate. The formation of UDP-Fuc occurs via two routes: a) a salvage pathway leading to the formation of UDP-Fuc from free L-fucose (this pathway), and b) a de novo synthesis route from GDP-D-mannose (GDP-L-fucose biosynthesis I (from GDP-D-mannose)). In plants, biosynthesis of GDP-L-fucose is thought to occur mainly through de novo synthesis. The primary role of the sugar salvage pathways is presumed to be in the recycling of sugars derived from the turnover of macromolecules such as polysaccharides, galactolipids and proteoglycans, which have sugar components. Although the presence of GDP-L-fucose pyrophosphorylase activity in sycamore cell cultures and corn roots has been suggested [PMID 5704313, 646802] no enzyme of this pathway have yet been described in plants.
